Base excision repair - Parvimonas micra
KEGG pathway pmic03410
Organism: Parvimonas micra (Prokaryotes > Bacteria > other Bacillota > Parvimonas)
Projected from a reference pathway through KEGG orthologs, so not all of it need apply to this organism.
Class: Genetic Information Processing > Replication and repair

[Genes]
* NW74_05400: 8-oxoguanine DNA glycosylase [K03660; EC 3.2.2.-, 4.2.99.18]
* NW74_03755: endonuclease III [K10773; EC 3.2.2.-, 4.2.99.18]
* NW74_02720: uracil-DNA glycosylase [K03648; EC 3.2.2.27]
* NW74_05105: exodeoxyribonuclease III [K01142; EC 3.1.11.2]
* NW74_03130: DNA polymerase I [K02335; EC 2.7.7.7]
* NW74_03565: hypothetical protein [K07462; EC 3.1.-.-]
* NW74_04480: NAD-dependent DNA ligase LigA [K01972; EC 6.5.1.2]
